Exchange/demand reaction in Corynebacterium coyleae UMB0147 16933 8 1 1
Subsystem of AGORA2 Corynebacterium coyleae UMB0147 16933 8 1 1, a genome-scale metabolic model of Corynebacterium coyleae UMB0147 16933 8 1 1, version 2.01. It holds 114 reactions and 101 genes.

1. Demand for ATP, Cytosolic (DM_atp_c_)
   ATP + H2O -> ADP + H+ + phosphate  (cytosol)
   MetaNetX MNXR892

2. DNA replication (dreplication)
   -> DNA replication  (cytosol)
   Genes: CYJ45_RS05515 and unknown gene and CYJ45_RS07845 and CYJ45_RS07115 and unknown gene and CYJ45_RS07175 and CYJ45_RS00555 and CYJ45_RS09735 and CYJ45_RS07150 and CYJ45_RS03885 and (CYJ45_RS09720 or CYJ45_RS08700) and CYJ45_RS05710 and unknown gene and CYJ45_RS03230 and CYJ45_RS06505 and unknown gene and (CYJ45_RS04065 or CYJ45_RS10130) and unknown gene and CYJ45_RS08125 and unknown gene and CYJ45_RS02115 and CYJ45_RS03880 and CYJ45_RS07170

3. Protein biosynthesis (pbiosynthesis)
   -> Protein biosynthesis  (cytosol)
   Genes: CYJ45_RS10710 and unknown gene and CYJ45_RS05415 and CYJ45_RS03085 and CYJ45_RS04585 and CYJ45_RS07180 and CYJ45_RS04565 and CYJ45_RS02955 and CYJ45_RS03050 and CYJ45_RS07860 and CYJ45_RS05775 and CYJ45_RS04395 and CYJ45_RS00525 and CYJ45_RS05015 and CYJ45_RS07405 and CYJ45_RS04575 and CYJ45_RS04390 and CYJ45_RS04510 and CYJ45_RS04420 and CYJ45_RS04425 and CYJ45_RS04520 and CYJ45_RS01915 and CYJ45_RS04485 and CYJ45_RS08670 and CYJ45_RS04570 and CYJ45_RS03240 and CYJ45_RS04380 and unknown gene and CYJ45_RS00530 and CYJ45_RS03070 and CYJ45_RS04060 and CYJ45_RS05490 and CYJ45_RS04535 and CYJ45_RS04300 and CYJ45_RS07715 and CYJ45_RS04640 and CYJ45_RS00785 and unknown gene and CYJ45_RS04490 and CYJ45_RS02050 and CYJ45_RS02025 and CYJ45_RS08520 and CYJ45_RS10925 and CYJ45_RS05460 and CYJ45_RS04515 and CYJ45_RS00010 and CYJ45_RS04530 and CYJ45_RS07770 and CYJ45_RS00480 and CYJ45_RS04415 and CYJ45_RS04330 and CYJ45_RS08580 and CYJ45_RS04635 and CYJ45_RS02020 and CYJ45_RS00375 and CYJ45_RS04405 and CYJ45_RS02500 and CYJ45_RS07765 and CYJ45_RS04480 and unknown gene and CYJ45_RS00075 and CYJ45_RS04430 and CYJ45_RS04295 and CYJ45_RS00080 and CYJ45_RS02040 and CYJ45_RS04385 and CYJ45_RS04410 and CYJ45_RS04210 and CYJ45_RS04400 and CYJ45_RS00090 and CYJ45_RS04070 and CYJ45_RS00095 and CYJ45_RS02045 and CYJ45_RS02055 and unknown gene and CYJ45_RS04525 and CYJ45_RS04325

4. RNA transcription (rtranscription)
   -> RNA transcription  (cytosol)
   Genes: CYJ45_RS02825 and unknown gene and CYJ45_RS02445 and CYJ45_RS07185 and unknown gene and CYJ45_RS07250 and CYJ45_RS04310 and CYJ45_RS05540 and (CYJ45_RS11470 or CYJ45_RS04315) and unknown gene and CYJ45_RS04580 and unknown gene and CYJ45_RS05475

Boundary reactions, cytosol, leaves the system: 4-Hydroxy-benzyl alcohol; 5-deoxyribose; Biotin; teichuronic acid (GlcA + GalNac, 45 repeating unit).

Boundary reactions, cytosol, both ways: 4,5-dihydroxy-2,3-pentanedione; Produced biomass; Peptidoglycan polymer (n-1 subunits).

Boundary reactions, extracellular space, both ways: 1,2-Diacyl-sn-glycerol (dioctadecanoyl, n-C18:0); meso-2,6-Diaminoheptanedioate; Acetate; N-acetyl-D-glucosamine; Adenosylcobalamin; L-alanine; L-alanyl-L-aspartate; L-alanyl-L-glutamine; L-alanyl-L-glutamate; L-alanylglycine; L-alanyl-L-histidine; L-alanyl-L-leucine; L-alanyl-L-threonine; Arbutin; L-arginine; L-asparagine; arsenite; arsenate; L-aspartate; Biotin; benzoate; Benzamide; calcium(2+); Cob(I)alamin; Cob(II)alamin; Cadmium; L-cysteinylglycine; Choline; Citrate; Chloride; Carbon dioxide; Co2+; Cu2+; Cytidine; 2-deoxy-D-ribose; Fe2+; Fe3+; Formate; D-Fructose; galactitol; D-Glucosamine; glycolaldehyde; D-glucose; L-glutamine; L-glutamate; Glycyl-L-asparagine; Glycyl-L-aspartate; Gly-Cys; Glycyl-L-glutamine; Glycyl-L-glutamate; Glycylleucine; Glycyl-L-methionine; Glycylphenylalanine; Glycylproline; Glycyl-L-tyrosine; proton; Water; Hg2+; L-histidine; Hypoxanthine; L-isoleucine; potassium; L-lactate; L-leucine; L-lysine; Maltose; D-Mannose; D-Methionine; L-methionine; L-methionyl-L-alanine; L-methionine-R-sulfoxide; L-Methionine Sulfoxide; magnesium; Mn2+; D-Mannitol; Sodium; Ammonium; O2; Ornithine; oxalate(2-); Lead; L-phenylalanine; Protoheme; hydrogenphosphate; (R)-Pantothenate; Diphosphate; L-proline; D-ribose; Riboflavin; Salicin; D-glucitol; L-serine; sulfate; Spermidine; Succinate; Sucrose; Thiamin; Trehalose; L-tryptophan; L-tyrosine; uracil; L-valine; Zinc.